L-lysine biosynthesis via DAP pathway in Stenotrophomonas acidaminiphila

Class: Amino-acid biosynthesis. Proteins placed by automatic annotation (unreviewed entries).

Sub-pathway: (S)-tetrahydrodipicolinate from L-aspartate
Step 1 of 4: aspartate kinase (EC 2.7.2.4); homoserine dehydrogenase (EC 1.1.1.3). Genes: thrA_1 (AOT14_20910, A0A0S1B0G8)
  L-aspartate + ATP = 4-phospho-L-aspartate + ADP [RHEA:23776]
  L-homoserine + NAD(+) = L-aspartate 4-semialdehyde + NADH + H(+) [RHEA:15757]
  L-homoserine + NADP(+) = L-aspartate 4-semialdehyde + NADPH + H(+) [RHEA:15761]
Step 2 of 4: aspartate-semialdehyde dehydrogenase (EC 1.2.1.11). Genes: asd (AOT14_14860, A0A0S1AYI2)
  L-aspartate 4-semialdehyde + phosphate + NADP(+) = 4-phospho-L-aspartate + NADPH + H(+) [RHEA:24284]
Step 3 of 4: 4-hydroxy-tetrahydrodipicolinate synthase (EC 4.3.3.7). Genes: dapA_1 (AOT14_13650, A0A0S1AYC2), dapA_2 (AOT14_22500, A0A0S1B0P4)
  L-aspartate 4-semialdehyde + pyruvate = (2S,4S)-4-hydroxy-2,3,4,5-tetrahydrodipicolinate + H2O + H(+) [RHEA:34171]

Sub-pathway: LL-2,6-diaminopimelate from (S)-tetrahydrodipicolinate (succinylase route)
Step 1 of 3: 2,3,4,5-tetrahydropyridine-2,6-dicarboxylate N-succinyltransferase (EC 2.3.1.117). Genes: dapD (AOT14_24770, A0A0S1B1A4)
  (S)-2,3,4,5-tetrahydrodipicolinate + succinyl-CoA + H2O = (S)-2-succinylamino-6-oxoheptanedioate + CoA [RHEA:17325]
Step 3 of 3: succinyl-diaminopimelate desuccinylase (EC 3.5.1.18). Genes: dapE (AOT14_24750, A0A0S1B182)
  N-succinyl-(2S,6S)-2,6-diaminopimelate + H2O = (2S,6S)-2,6-diaminopimelate + succinate [RHEA:22608]

Sub-pathway: DL-2,6-diaminopimelate from LL-2,6-diaminopimelate
Step 1 of 1: diaminopimelate epimerase (EC 5.1.1.7). Genes: dapF (AOT14_06680, A0A0S1AWG6)
  (2S,6S)-2,6-diaminopimelate = meso-2,6-diaminopimelate [RHEA:15393]

Sub-pathway: L-lysine from DL-2,6-diaminopimelate
Step 1 of 1: diaminopimelate decarboxylase (EC 4.1.1.20). Genes: lysA (AOT14_00910, A0A0S1AUV1)
  meso-2,6-diaminopimelate + H(+) = L-lysine + CO2 [RHEA:15101]

Not placed at a step:
Other members. Genes: AOT14_11440 (A0A0R0DV06)
